DTDP-L-rhamnose biosynthesis in Micromonospora craniellae

Class: Carbohydrate biosynthesis. Proteins placed by automatic annotation (unreviewed entries).

Other members. Genes: rfbD (D0Q02_10875, A0A372G0R4), D0Q02_08915 (A0A372G2B4)
